UDP-N-acetyl-alpha-D-glucosamine biosynthesis in Paracoccus chinensis

Class: Nucleotide-sugar biosynthesis. Proteins placed by automatic annotation (unreviewed entries).

Sub-pathway: UDP-N-acetyl-alpha-D-glucosamine from N-acetyl-alpha-D-glucosamine 1-phosphate
Step 1 of 1: UDP-N-acetylglucosamine diphosphorylase (EC 2.7.7.23); glucosamine-1-phosphate N-acetyltransferase (EC 2.3.1.157). Genes: glmU (SAMN04487971_103228, A0A1G9F3U2)
  N-acetyl-alpha-D-glucosamine 1-phosphate + UTP + H(+) = UDP-N-acetyl-alpha-D-glucosamine + diphosphate [RHEA:13509]
  alpha-D-glucosamine 1-phosphate + acetyl-CoA = N-acetyl-alpha-D-glucosamine 1-phosphate + CoA + H(+) [RHEA:13725]
